L-threonine biosynthesis in Actinomadura kijaniata

Class: Amino-acid biosynthesis. Proteins placed by automatic annotation (unreviewed entries).

Sub-pathway: L-threonine from L-aspartate
Step 1 of 5: aspartate kinase (EC 2.7.2.4). Genes: HNR61_002194 (A0A7W3LLX6)
  L-aspartate + ATP = 4-phospho-L-aspartate + ADP [RHEA:23776]
Step 2 of 5: aspartate-semialdehyde dehydrogenase (EC 1.2.1.11). Genes: asd (HNR61_001487, A0A7W3QJW2)
  L-aspartate 4-semialdehyde + phosphate + NADP(+) = 4-phospho-L-aspartate + NADPH + H(+) [RHEA:24284]
Step 3 of 5: homoserine dehydrogenase (EC 1.1.1.3). Genes: HNR61_003006 (A0A7W3LNP6)
  L-homoserine + NAD(+) = L-aspartate 4-semialdehyde + NADH + H(+) [RHEA:15757]
  L-homoserine + NADP(+) = L-aspartate 4-semialdehyde + NADPH + H(+) [RHEA:15761]
Step 4 of 5: homoserine kinase (EC 2.7.1.39). Genes: thrB (HNR61_003004, A0A7W3QLV2)
  L-homoserine + ATP = O-phospho-L-homoserine + ADP + H(+) [RHEA:13985]
Step 5 of 5: threonine synthase (EC 4.2.3.1). Genes: HNR61_003005 (A0A7W3QLB1)
  O-phospho-L-homoserine + H2O = L-threonine + phosphate [RHEA:10840]
